Folate Metabolism in Streptomyces sulphureus DSM 40104
Subsystem of EMBL GEMs Streptomyces sulphureus DSM 40104, a genome-scale metabolic model of Streptomyces sulphureus DSM 40104. It holds 9 reactions and 10 genes.
The model file names no subsystems; reactions are grouped by the subsystem or pathway that their identifiers have in BiGG, VMH, KEGG or MetaCyc, so a group may be only a fragment of its pathway.

- NADPH + Folate -> 7,8-Dihydrofolate + NADP+ in the cytosol. Folate reductase (EC 1.5.1.3), encoded by WP_019546521.1.
- Glycolaldehyde + H2O + NAD+ -> Glycolate + 2 H+ + NADH in the cytosol. Glycolaldehyde dehydrogenase (EC 1.2.1.21), encoded by WP_019545433.1 or WP_019546960.1 or WP_019549252.1.
- ATP + 2 Amino 4 hydroxy 6 hydroxymethyl 7 8 dihydropteridine -> AMP + H+ + 2 Amino 4 hydroxy 6 hydroxymethyl 7 8 dihydropteridine diphosphate in the cytosol. 2-amino-4-hydroxy-6-hydroxymethyldihydropteridine diphosphokinase, encoded by WP_019549265.1.
- 4-Aminobenzoate + 2 Amino 4 hydroxy 6 hydroxymethyl 7 8 dihydropteridine diphosphate -> Dihydropteroate + Diphosphate in the cytosol. Dihydropteroate synthase (EC 2.5.1.15), encoded by WP_019545240.1 or WP_019549265.1 or WP_019549268.1.
- 5,10-Methylenetetrahydrofolate + NADP+ <-> 5,10-Methenyltetrahydrofolate + NADPH in the cytosol. Methylenetetrahydrofolate dehydrogenase (NADP) (EC 1.5.1.5), encoded by WP_019548704.1.
- H2O + 5,10-Methenyltetrahydrofolate <-> 10-Formyltetrahydrofolate + H+ in the cytosol. Methenyltetrahydrofolate cyclohydrolase (EC 3.5.4.9), encoded by WP_019548704.1.
- 10-Formyltetrahydrofolate + H2O -> Formate + H+ + 5,6,7,8-Tetrahydrofolate in the cytosol. Formyltetrahydrofolate deformylase (EC 3.5.1.10), encoded by WP_019549604.1.
- 5,10-Methylenetetrahydrofolate + NAD+ -> 5,10-Methenyltetrahydrofolate + NADH in the cytosol. Methylenetetrahydrofolate dehydrogenase  NAD (EC 1.5.1.15), encoded by WP_019548704.1.
- 2 H+ + 5,10-Methylenetetrahydrofolate + NADPH -> 5-Methyltetrahydrofolate + NADP+ in the cytosol. 5 10 methylenetetrahydrofolatereductase  NADPH (EC 1.5.1.20), encoded by WP_019545802.1.

Genes: WP_019545240.1, WP_019549265.1, WP_019549268.1, WP_019546521.1, WP_019549604.1, WP_019545433.1, WP_019546960.1, WP_019549252.1, WP_019548704.1, WP_019545802.1